Molybdopterin biosynthesis in Fusarium odoratissimum

Class: Cofactor biosynthesis. Proteins placed by automatic annotation (unreviewed entries).

Member: molybdopterin-synthase adenylyltransferase (EC 2.7.7.80); molybdopterin synthase sulfurtransferase (EC 2.8.1.11). Genes: uba4 (FOC4_g10012074, N1R790)
  [molybdopterin-synthase sulfur-carrier protein]-C-terminal Gly-Gly + ATP + H(+) = [molybdopterin-synthase sulfur-carrier protein]-C-terminal Gly-Gly-AMP + diphosphate [RHEA:43616]
  [molybdopterin-synthase sulfur-carrier protein]-C-terminal Gly-Gly-AMP + S-sulfanyl-L-cysteinyl-[cysteine desulfurase] + AH2 = [molybdopterin-synthase sulfur-carrier protein]-C-terminal-Gly-aminoethanethioate + L-cysteinyl-[cysteine desulfurase] + A + AMP + 2 H(+) [RHEA:48612]
Member: GTP 3',8-cyclase (EC 4.1.99.22). Genes: FOC4_g10011482 (N1RTA0)
  GTP + AH2 + S-adenosyl-L-methionine = (8S)-3',8-cyclo-7,8-dihydroguanosine 5'-triphosphate + 5'-deoxyadenosine + L-methionine + A + H(+) [RHEA:49576]
Other members. Genes: FOC4_g10011483 (N1RIZ7), cnxG (FOC4_g10003001, N1RRC3)
